# Riboflavin metabolism - Cryptococcus decagattii
KEGG pathway cdec00740
Organism: Cryptococcus decagattii (Eukaryotes > Fungi > Basidiomycetes > Tremellomycetes)
Genes are placed on KEGG's reference pathway by orthology. The organism may not use every step.
Class: Metabolism > Metabolism of cofactors and vitamins

Riboflavin biosynthesis, fungi, GTP => riboflavin/FMN/FAD (module M00911, partly present)
1) GTP => 2,5-Diamino-6-(5-phospho-D-ribosylamino)pyrimidin-4(3H)-one. GTP + 4 H2O <=> Formate + 2,5-Diamino-6-(5-phospho-D-ribosylamino)pyrimidin-4(3H)-one + 2 Orthophosphate (R00425, EC 3.5.4.25). Catalysed by GTP cyclohydrolase II: IAS62_001860 (89988634).
2) 2,5-Diamino-6-(5-phospho-D-ribosylamino)pyrimidin-4(3H)-one => 2,5-Diamino-6-(5-phospho-D-ribitylamino)pyrimidin-4(3H)-one. 2,5-Diamino-6-(5-phospho-D-ribosylamino)pyrimidin-4(3H)-one + NADH + H+ <=> 2,5-Diamino-6-(5-phospho-D-ribitylamino)pyrimidin-4(3H)-one + NAD+ (R09375, EC 1.1.1.302). Catalysed by 2,5-diamino-6-(ribosylamino)-4(3H)-pyrimidinone 5'-phosphate reductase: IAS62_001790 (89988564). Alternatively: 2,5-Diamino-6-(5-phospho-D-ribosylamino)pyrimidin-4(3H)-one + NADPH + H+ <=> 2,5-Diamino-6-(5-phospho-D-ribitylamino)pyrimidin-4(3H)-one + NADP+ (R09376, EC 1.1.1.302). Catalysed by 2,5-diamino-6-(ribosylamino)-4(3H)-pyrimidinone 5'-phosphate reductase: IAS62_001790.
3) 2,5-Diamino-6-(5-phospho-D-ribitylamino)pyrimidin-4(3H)-one => 5-Amino-6-(5'-phospho-D-ribitylamino)uracil. Reaction R09377. No gene is listed for this step.
4) 5-Amino-6-(5'-phospho-D-ribitylamino)uracil => 5-Amino-6-(1-D-ribitylamino)uracil. Reaction R07280. No gene is listed for this step.
5) New starting compound: D-Ribulose 5-phosphate => L-3,4-Dihydroxybutan-2-one 4-phosphate. D-Ribulose 5-phosphate <=> L-3,4-Dihydroxybutan-2-one 4-phosphate + Formate (R07281, EC 4.1.99.12). Catalysed by 3,4-dihydroxy 2-butanone 4-phosphate synthase: IAS62_004679 (89991451).
6) 5-Amino-6-(1-D-ribitylamino)uracil + L-3,4-Dihydroxybutan-2-one 4-phosphate => 6,7-Dimethyl-8-(D-ribityl)lumazine. 5-Amino-6-(1-D-ribitylamino)uracil + L-3,4-Dihydroxybutan-2-one 4-phosphate <=> 6,7-Dimethyl-8-(D-ribityl)lumazine + 2 H2O + Orthophosphate (R04457, EC 2.5.1.78). Catalysed by 6,7-dimethyl-8-ribityllumazine synthase: IAS62_003996 (89990768).
7) 6,7-Dimethyl-8-(D-ribityl)lumazine => Riboflavin. 2 6,7-Dimethyl-8-(D-ribityl)lumazine <=> Riboflavin + 5-Amino-6-(1-D-ribitylamino)uracil (R00066, EC 2.5.1.9). Catalysed by riboflavin synthase: IAS62_000915 (89987690).
8) Riboflavin => FMN. ATP + Riboflavin <=> ADP + FMN (R00549, EC 2.7.1.26). Catalysed by riboflavin kinase: IAS62_000944 (89987719).
9) FMN => FAD. ATP + FMN <=> Diphosphate + FAD (R00161, EC 2.7.7.2). Catalysed by FAD synthetase: IAS62_006605 (89993373).

Further reactions
- Dimethylallyl phosphate + Reduced FMN => Prenylated FMNH2. Dimethylallyl phosphate + Reduced FMN <=> Prenylated FMNH2 + Orthophosphate (R11225, EC 2.5.1.129). Catalysed by flavin prenyltransferase: IAS62_002632 (89989405).
- Dimethylallyl diphosphate => Dimethylallyl phosphate. Dimethylallyl diphosphate + H2O <=> Dimethylallyl phosphate + Orthophosphate (R12896, EC 3.6.1.-). Catalysed by ADP-ribose diphosphatase: IAS62_000933 (89987708).
